Adenosylcobalamin biosynthesis in Escherichia fergusonii ATCC 35469

Class: Cofactor biosynthesis. Proteins placed by automatic annotation (unreviewed entries).

Sub-pathway: adenosylcobalamin from cob(II)yrinate a,c-diamide
Step 2 of 7: corrinoid adenosyltransferase (EC 2.5.1.17). Genes: btuR (EFER_1687, B7LS11)
  2 cob(II)yrinate a,c diamide + reduced [electron-transfer flavoprotein] + 2 ATP = 2 adenosylcob(III)yrinate a,c-diamide + 2 triphosphate + oxidized [electron-transfer flavoprotein] + 3 H(+) [RHEA:11528]
  2 cob(II)alamin + reduced [electron-transfer flavoprotein] + 2 ATP = 2 adenosylcob(III)alamin + 2 triphosphate + oxidized [electron-transfer flavoprotein] + 3 H(+) [RHEA:28671]
